# Protein modification > phosphorylation > TKL protein kinase superfamily > protein kinase (MAP3K-RAF)

Organism: Zea mays
Source: MapMan bin assignment (PLAZA 5.0)

Genes assigned to this bin (51):
LOC100191496, LOC100191726, LOC100192758, LOC100193102, LOC100194330, LOC100273467, LOC100273702, LOC100273787, LOC100274496, LOC100276483, LOC100278572, LOC100279233, LOC100279762, LOC100281480, LOC100281535, LOC100281561, LOC100282546, LOC100284719, LOC100285203, LOC100285534, LOC100285713, LOC100286014, LOC100286329, LOC100381560, LOC100381755,
LOC100382036, LOC100382164, LOC100382522, LOC100383049, LOC100383170, LOC100501094, LOC100501590, LOC103626542, LOC103627717, LOC103627832, LOC103627983, LOC103629333, LOC103631744, LOC103633160, LOC103637825, LOC103640528, LOC103643998, LOC103644244, LOC103645957, LOC103647466, LOC103650550, LOC103654189, LOC109940182, LOC542192, Zm00001eb165210,
Zm00001eb386840

Identifier: 18.4.1.30
Parent bin: Protein modification > phosphorylation > TKL protein kinase superfamily
